Vibrio-natriegens-ATCC_14048-LB (27410/27410-2020-group-project-group-7_vibrio-natriegens): Lysine metabolism
Organism: Vibrio natriegens NBRC 15636 = ATCC 14048 = DSM 759
8 reactions and 6 genes.
The model file names no subsystems; reactions are grouped by the subsystem or pathway that their identifiers have in BiGG, VMH, KEGG or MetaCyc, so a group may be only a fragment of its pathway.

reaction | equation | compartment | EC | gene rule | PMID
D Lysine2 oxoglutarate aminotransferase | 2-Oxoglutarate + D-Lysine <=> D-Glutamate + 6-Amino-2-oxohexanoate | cytosol | - | WP_024372863.1 | -
D Lysinepyruvate aminotransferase | Pyruvate + D-Lysine <=> D-Alanine + 6-Amino-2-oxohexanoate | cytosol | - | WP_024372863.1 | -
Lysine oxygenase | L-Lysine + O2 => CO2 + H+ + H2O + 5-Aminopentanamide | cytosol | 1.13.12.2 | - | -
APENTAMAH | H2O + 5-Aminopentanamide => 5-Aminopentanoate + Ammonia | cytosol | 3.5.1.30 | WP_014230963.1 | -
5-aminopentanoate:2-oxoglutarate aminotransferase | 2-Oxoglutarate + 5-Aminopentanoate <=> L-Glutamate + 5-Oxopentanoate | cytosol | 2.6.1.48 | WP_020335347.1 | -
Glutarate-semialdehyde:NAD+ oxidoreductase | H2O + NAD+ + 5-Oxopentanoate => 2 H+ + NADH + Glutarate | cytosol | 1.2.1.20 | WP_014233736.1 or WP_020335229.1 | -
Glutaryl-CoA synthetase | ATP + CoA + Glutarate => ADP + Phosphate + Glutaryl-CoA | cytosol | 6.2.1.6 | WP_014231153.1 | -
Glutaryl-CoA dehydrogenase (citosol) | FAD + H+ + Glutaryl-CoA => Crotonoyl-CoA + CO2 + FADH2 | cytosol | 1.3.99.7 | - | -